L-serine biosynthesis in Phormidium nigroviride PCC 7112

Class: Amino-acid biosynthesis. Proteins placed by automatic annotation (unreviewed entries).

Sub-pathway: L-serine from 3-phospho-D-glycerate
Step 1 of 3: phosphoglycerate dehydrogenase (EC 1.1.1.95); 2-oxoglutarate reductase (EC 1.1.1.399). Genes: Osc7112_5004 (K9VPV7)
  (2R)-3-phosphoglycerate + NAD(+) = 3-phosphooxypyruvate + NADH + H(+) [RHEA:12641]
  (R)-2-hydroxyglutarate + NAD(+) = 2-oxoglutarate + NADH + H(+) [RHEA:49612]
